AGORA2 Salmonella bongori serovar 44 z39 : CoA synthesis
Organism: Salmonella bongori serovar 44 z39 
11 reactions and 10 genes.

reaction | equation | compartment | EC | gene rule | PMID
3-methyl-2-oxobutanoate hydroxymethyltransferase | 3-methyl-2-oxobutanoate + H2O + 5,10-Methylenetetrahydrofolate → 2-Dehydropantoate + 5,6,7,8-Tetrahydrofolate | cytosol | 2.1.2.11 | Z005_RS03855 | -
2 dehydropantoate 2 reductase | 2-Dehydropantoate + H+ + NADPH ⇌ NADP+ + (R)-Pantoate | cytosol | 1.1.1.169 | Z005_RS20105 or Z005_RS18005 | -
pantothenate synthase | beta-alanine + ATP + (R)-Pantoate → AMP + H+ + (R)-Pantothenate + Diphosphate | cytosol | 6.3.2.1 | Z005_RS03850 | -
Pantothenate Kinase | ATP + (R)-Pantothenate → D-4-Phosphopantothenate + ADP + H+ | cytosol | 2.7.1.33 | Z005_RS20975 | -
Phosphopantothenate-Cysteine Ligase | D-4-Phosphopantothenate + ATP + L-cysteine → N-((R)-4-Phosphopantothenoyl)-L-cysteine + AMP + H+ + Diphosphate | cytosol | 6.3.2.-, 6.3.2.5 | Z005_RS11355 | -
Phosphopantothenoylcysteine Decarboxylase | N-((R)-4-Phosphopantothenoyl)-L-cysteine + H+ → CO2 + Pantetheine 4-phosphate | cytosol | 4.1.1.36 | Z005_RS11355 and Z005_RS11355 | -
Phosphopantetheine Adenylyltransferase (Ec 2.7.7.3) | ATP + H+ + Pantetheine 4-phosphate → Dephospho-CoA + Diphosphate | cytosol | - | Z005_RS11330 | -
Dephospho Coenzyme A Kinase | ATP + Dephospho-CoA → ADP + CoA + H+ | cytosol | 2.7.1.24 | Z005_RS03630 | -
(R)-4-Phosphopantothenate:L-Cysteine Ligase Ec:6.3.2.5 | D-4-Phosphopantothenate + CTP + L-cysteine → N-((R)-4-Phosphopantothenoyl)-L-cysteine + CMP + H+ + Diphosphate | cytosol | 6.3.2.5 | Z005_RS11355 | -
acyl-carrier protein synthase | apoprotein + CoA → acyl carrier protein + H+ + adenosine 3,5-bismonophosphate(4-) | cytosol | 2.7.8.7 | Z005_RS12480 | -
[acyl-carrier-protein] phosphodiesterase | acyl carrier protein + H2O → apoprotein + H+ + Pantetheine 4-phosphate | cytosol | 3.1.4.14 | Z005_RS18115 | -

Genes: Z005_RS12480, Z005_RS18115, Z005_RS03630, Z005_RS20105, Z005_RS18005, Z005_RS03855, Z005_RS03850, Z005_RS20975, Z005_RS11355, Z005_RS11330